Urate degradation in Phyllobacterium brassicacearum

Class: Purine metabolism. Proteins placed by automatic annotation (unreviewed entries).

Sub-pathway: (S)-allantoin from urate
Step 3 of 3: 2-oxo-4-hydroxy-4-carboxy-5-ureidoimidazoline decarboxylase (EC 4.1.1.97). Genes: uraD (CU102_00840, A0A2P7BVZ5)
  5-hydroxy-2-oxo-4-ureido-2,5-dihydro-1H-imidazole-5-carboxylate + H(+) = (S)-allantoin + CO2 [RHEA:26301]

Not placed at a step:
Other members. Genes: CU102_11500 (A0A2P7BR02)
